Organism: Oryza alta
Source: MapMan bin assignment (PLAZA 5.0)

Indole-3-acetic acid-amido synthetase (9):
GWHGAZTO005222, GWHGAZTO005435, GWHGAZTO035586, GWHGAZTO044712, GWHGAZTO044839, GWHGAZTO057754, GWHGAZTO084514, GWHGAZTO092227, GWHGAZTO092369

Indole-3-acetic acid carboxyl methyltransferase (4):
GWHGAZTO013422, GWHGAZTO013421, GWHGAZTO062436, GWHGAZTO010196

SAM dependent carboxyl methyltransferase (2):
GWHGAZTO031969, GWHGAZTO045960

Indole-3-acetic acid dioxygenase (4):
GWHGAZTO019289, GWHGAZTO030091, GWHGAZTO070905, GWHGAZTO079769

MapMan bin: Phytohormone action > auxin > conjugation and degradation
Identifier: 11.2.3
Parent bin: Phytohormone action > auxin
Child terms with annotated genes: Phytohormone action > auxin > conjugation and degradation > indole-3-acetic acid-amido synthetase (9); Phytohormone action > auxin > conjugation and degradation > indole-3-acetic acid carboxyl methyltransferase (MES17) (4); Phytohormone action > auxin > conjugation and degradation > SAM dependent carboxyl methyltransferase (IAMT1) (2); Phytohormone action > auxin > conjugation and degradation > indole-3-acetic acid dioxygenase (4)
